GMP biosynthesis in Imhoffiella purpurea

Class: Purine metabolism. Proteins placed by automatic annotation (unreviewed entries).

Sub-pathway: GMP from XMP (L-Gln route)
Step 1 of 1: GMP synthase (glutamine-hydrolyzing) (EC 6.3.5.2). Genes: guaA (D779_3375, W9VAQ9)
  XMP + L-glutamine + ATP + H2O = GMP + L-glutamate + AMP + diphosphate + 2 H(+) [RHEA:11680]
